RNA processing > RNA modification > N6-threonylcarbamoylation > threonylcarbamoyl-AMP synthase (SUA5)
Allium sativum, MapMan bin assignment (PLAZA 5.0)

Identifier: 16.5.2.1
Parent bin: RNA processing > RNA modification > N6-threonylcarbamoylation

Genes assigned to this bin (3):
- Asa1G00504
- Asa6G04669
- Asa1G00499
